One subsystem of 131111.13 (emmamglass/PATHGENN), a genome-scale metabolic model of Schaalia turicensis: 53 reactions and 35 genes.
The model file names no subsystems; reactions are grouped by the subsystem or pathway that their identifiers have in BiGG, VMH, KEGG or MetaCyc, so a group may be only a fragment of its pathway.
Identifiers like mim:AKG07_04015 are KEGG genes, often of other species, which seem to stand in for this genome's matching genes.

- H2CO3 + H2O + 2 ATP + L-Glutamine -> Carbamoylphosphate + 2 ADP + Phosphate + L-Glutamate + 2 H+ in the cytosol. CARBPSYN-RXN (EC 6.3.5.5), encoded by mim:AKG07_04015 or soo:FBF35_05250 or haxi:HAALTHF_04080n or soo:FBF35_05245.
- L-Aspartate + Carbamoylphosphate -> Phosphate + H+ + N-Carbamoyl-L-aspartate in the cytosol. ASPCARBTRANS-RXN (EC 2.1.3.2), encoded by soo:FBF35_05235.
- N-Carbamoyl-L-aspartate + H+ <-> H2O + S-Dihydroorotate in the cytosol. Dihydroorotase (EC 3.5.2.3), encoded by soo:FBF35_05240.
- S-Dihydroorotate + Chinone <-> Orotate + Quinol in the cytosol. (S)-dihydroorotate:quinone oxidoreductase (EC 1.3.5.2), encoded by soo:FBF35_04530.
- Orotidylic acid + PPi + H+ <-> PRPP + Orotate in the cytosol. OPRT (EC 2.4.2.10), encoded by soo:FBF35_09160.
- Uracil + PRPP -> PPi + H+ + UMP in the cytosol. UMP diphosphorylase (EC 2.4.2.9), encoded by soo:FBF35_01015 or soo:FBF35_05230.
- H2O + UMP -> Uridine + Phosphate in the cytosol. Rxnqt-4150 (EC 3.1.3.5), encoded by soo:FBF35_08400 or ahk:NCTC10172_00495 or bana:BARAN1_0251 or fsl:EJO69_06995 or hea:HL652_15970.
- ITP + Uridine <-> IDP + H+ + UMP in the cytosol. ITP:uridine 5'-phosphotransferase (EC 2.7.1.48), encoded by brr:C1N80_08300.
- ITP + Cytidine <-> CMP + H+ + IDP in the cytosol. ITP:cytidine 5'-phosphotransferase (EC 2.7.1.48), encoded by brr:C1N80_08300.
- Uridine + dUTP <-> H+ + UMP + dUDP in the cytosol. dUTP:uridine 5'-phosphotransferase (EC 2.7.1.48), encoded by brr:C1N80_08300.
- dGTP + Uridine <-> dGDP + H+ + UMP in the cytosol. dGTP:uridine 5'-phosphotransferase (EC 2.7.1.48), encoded by brr:C1N80_08300.
- GTP + Uridine <-> GDP + H+ + UMP in the cytosol. GTP:uridine 5'-phosphotransferase (EC 2.7.1.48), encoded by brr:C1N80_08300.
- UTP + Uridine <-> UDP + H+ + UMP in the cytosol. UTP:uridine 5'-phosphotransferase (EC 2.7.1.48), encoded by brr:C1N80_08300.
- Uridine + dCTP <-> H+ + UMP + dCDP in the cytosol. dCTP:uridine 5'-phosphotransferase (EC 2.7.1.48), encoded by brr:C1N80_08300.
- Uridine + TTP <-> H+ + UMP + dTDP in the cytosol. dTTP:uridine 5'-phosphotransferase (EC 2.7.1.48), encoded by brr:C1N80_08300.
- ATP + Uridine <-> ADP + H+ + UMP in the cytosol. ATP:uridine 5'-phosphotransferase (EC 2.7.1.48), encoded by brr:C1N80_08300.
- dATP + Uridine <-> H+ + UMP + dADP in the cytosol. dATP:uridine 5'-phosphotransferase (EC 2.7.1.48), encoded by brr:C1N80_08300.
- ATP + H+ + UMP <-> ADP + UDP in the cytosol. Ump Kinase (EC 2.7.4.14, 2.7.4.22, 2.7.4.4), encoded by soo:FBF35_04710 or soo:FBF35_05430.
- dATP + Cytidine <-> dADP + CMP + H+ in the cytosol. dATP:cytidine 5'-phosphotransferase (EC 2.7.1.48), encoded by brr:C1N80_08300.
- dTMP + ATP + H+ <-> dTDP + ADP in the cytosol. Thymidylate Kinase (EC 2.7.4.12, 2.7.4.13, 2.7.4.9), encoded by soo:FBF35_01210.
- TTP + Cytidine <-> CMP + H+ + dTDP in the cytosol. dTTP:cytidine 5'-phosphotransferase (EC 2.7.1.48), encoded by brr:C1N80_08300.
- ATP + dTDP <-> ADP + TTP in the cytosol. Dtdp Phosphotransferase (EC 2.7.4.6), encoded by soo:FBF35_06165.
- dCTP + Cytidine <-> dCDP + CMP + H+ in the cytosol. dCTP:cytidine 5'-phosphotransferase (EC 2.7.1.48), encoded by brr:C1N80_08300.
- CDP + trdrd <-> H2O + dCDP + trdox in the cytosol. 2'-Deoxycytidine diphosphate:oxidized-thioredoxin 2'-oxidoreductase (EC 1.17.4.1), encoded by soo:FBF35_00560 or soo:FBF35_00715 or jpo:G7058_09485.
- ATP + dCDP <-> ADP + dCTP in the cytosol. Dcdp Phosphotransferase (EC 2.7.4.6), encoded by soo:FBF35_06165.
- H2O + H+ + dCTP <-> NH3 + dUTP in the cytosol. Dctp Deaminase (EC 3.5.4.13), encoded by soo:FBF35_09580.
- dUTP + H2O -> dUMP + PPi + 2 H+ in the cytosol. Dutp Pyrophosphatase (EC 3.6.1.19, 3.6.1.23), encoded by cst:CLOST_0588 or soo:FBF35_07070.
- ATP + H+ + dUMP <-> dUDP + ADP in the cytosol. ATP:dUMP phosphotransferase (EC 2.7.4.4, 2.7.4.9), encoded by soo:FBF35_01210.
- dUTP + Cytidine <-> CMP + H+ + dUDP in the cytosol. dUTP:cytidine 5'-phosphotransferase (EC 2.7.1.48), encoded by brr:C1N80_08300.
- UDP + trdrd <-> H2O + dUDP + trdox in the cytosol. 2'-Deoxyuridine 5'-diphosphate:oxidized-thioredoxin (EC 1.17.4.1), encoded by soo:FBF35_00560 or soo:FBF35_00715 or jpo:G7058_09485.
- ATP + dUDP <-> ADP + dUTP in the cytosol. Dudp Phosphotransferase (EC 2.7.4.6), encoded by soo:FBF35_06165.
- trdox + NADPH + H+ <-> trdrd + NADP in the cytosol. Thioredoxin Reductase (Nadph) (EC 1.6.4.5, 1.8.1.9), encoded by hym:N008_08490 or soo:FBF35_00085 or req:REQ_25220.
- H2O + dUMP -> Phosphate + Deoxyuridine in the cytosol. 5'-Nucleotidase (Dump) (EC 3.1.3.5), encoded by soo:FBF35_08400 or ahk:NCTC10172_00495 or bana:BARAN1_0251 or fsl:EJO69_06995 or hea:HL652_15970.
- Deoxyuridine + Phosphate <-> Uracil + deoxyribose-1-phosphate in the cytosol. deoxyuridine:orthophosphate 2-deoxy-D-ribosyltransferase (EC 2.4.2.1, 2.4.2.23, 2.4.2.3), encoded by ane:AN27039_0084 or acq:AM609_08890.
- Thymidine + Phosphate <-> deoxyribose-1-phosphate + Thymine in the cytosol. Thymidine:Phosphate Deoxy-Alpha-D-Ribosyltransferase (EC 2.4.2.2, 2.4.2.4), encoded by ane:AN27039_0084.
- 5-10-Methylenetetrahydrofolate + dUMP -> dTMP + Dihydrofolate in the cytosol. 5,10-Methylenetetrahydrofolate:dUMP C-methyltransferase (EC 2.1.1.45), encoded by soo:FBF35_06945.
- H2O + dTMP -> Phosphate + Thymidine in the cytosol. 5'-nucleotidase (dTMP) (EC 3.1.3.35, 3.1.3.5), encoded by soo:FBF35_08400 or ahk:NCTC10172_00495 or bana:BARAN1_0251 or fsl:EJO69_06995 or hea:HL652_15970.
- ATP + H+ + dCMP <-> ADP + dCDP in the cytosol. Cytidylate Kinase (EC 2.7.4.14, 2.7.4.25), encoded by soo:FBF35_05430.
- dGTP + Cytidine <-> CMP + H+ + dGDP in the cytosol. dGTP:cytidine 5'-phosphotransferase (EC 2.7.1.48), encoded by brr:C1N80_08300.
- dCMP + H2O -> Deoxycytidine + Phosphate in the cytosol. 5'-Nucleotidase (Dcmp) (EC 3.1.3.-, 3.1.3.5), encoded by soo:FBF35_08400 or ahk:NCTC10172_00495 or bana:BARAN1_0251 or fsl:EJO69_06995 or hea:HL652_15970.
- H2O + CMP -> Cytidine + Phosphate in the cytosol. Cytidine-5'-Monophosphate Phosphohydrolase (EC 3.1.3.5, 3.1.3.91), encoded by soo:FBF35_08400 or ahk:NCTC10172_00495 or bana:BARAN1_0251 or fsl:EJO69_06995 or hea:HL652_15970.
- UTP + Cytidine <-> UDP + CMP + H+ in the cytosol. UTP:cytidine 5'-phosphotransferase (EC 2.7.1.48), encoded by brr:C1N80_08300.
- ATP + Cytidine <-> ADP + CMP + H+ in the cytosol. ATP:cytidine 5'-phosphotransferase (EC 2.7.1.-, 2.7.1.213, 2.7.1.48), encoded by brr:C1N80_08300.
- GTP + Cytidine <-> GDP + CMP + H+ in the cytosol. GTP:cytidine 5'-phosphotransferase (EC 2.7.1.-, 2.7.1.48), encoded by brr:C1N80_08300.
- ATP + UDP <-> ADP + UTP in the cytosol. ATP:UDP phosphotransferase (EC 2.7.4.6), encoded by soo:FBF35_06165.
- H2O + CTP + H+ <-> NH3 + UTP in the cytosol. CTP aminohydrolase (EC 3.5.4.13), encoded by soo:FBF35_09580.
- H2O + ATP + L-Glutamine + UTP -> ADP + Phosphate + L-Glutamate + CTP + 2 H+ in the cytosol. CTP synthase (EC 6.3.4.2), encoded by avc:NCTC10951_00986.
- ATP + CDP <-> ADP + CTP in the cytosol. ATP:CDP phosphotransferase (EC 2.7.4.6), encoded by soo:FBF35_06165.
- ATP + NH3 + UTP -> ADP + Phosphate + CTP + 2 H+ in the cytosol. Utp:Ammonia Ligase (Adp-Forming) (EC 6.3.4.2), encoded by avc:NCTC10951_00986.
- 2'-Deoxy-5-hydroxymethylcytidine-5'-diphosphate + ATP <-> 2'-Deoxy-5-hydroxymethylcytidine-5'-triphosphate + ADP in the cytosol. Atp:2'-Deoxy-5-Hydroxymethylcytidine-5'-Diphosphate Phosphotransferase (EC 2.7.4.6), encoded by soo:FBF35_06165.
- ATP + CMP + H+ <-> ADP + CDP in the cytosol. Cytidylate Kinase (EC 2.7.4.14, 2.7.4.25), encoded by soo:FBF35_05430.
- H2O + CMP <-> Cytosine + alpha-D-Ribose 5-phosphate in the cytosol. Cytidine-5'-Monophosphate Phosphoribohydrolase (EC 3.2.2.10), encoded by sks:FCN78_03175.
- H+ + Orotidylic acid -> CO2 + UMP in the cytosol. ODCase (EC 4.1.1.23), encoded by soo:FBF35_05255.

Subsystem: Pyrimidine metabolism